Pathway: Biotin metabolism - Flavobacterium endoglycinae
KEGG pathway fen00780
Organism: Flavobacterium endoglycinae (Prokaryotes > Bacteria > Bacteroidota > Flavobacterium)
The steps and any description are KEGG's general ones. This genome's genes are matched to them by orthology.
Class: Metabolism > Metabolism of cofactors and vitamins

[Pimeloyl-ACP biosynthesis, BioC-BioH pathway, malonyl-ACP => pimeloyl-ACP (module M00572, partly present)]
(1) Malonyl-[acyl-carrier protein] => Malonyl-[acp] methyl ester. Reaction R09543. No gene is listed for this step.
(2) Malonyl-[acp] methyl ester => 3-Ketoglutaryl-[acp] methyl ester. Malonyl-[acp] methyl ester + Malonyl-[acyl-carrier protein] <=> 3-Ketoglutaryl-[acp] methyl ester + CO2 + Acyl-carrier protein (R10115, EC 2.3.1.179, 2.3.1.41). Catalysed by 3-oxoacyl-[acyl-carrier-protein] synthase I: J0383_10680, J0383_10740, J0383_10760, J0383_21810; 3-oxoacyl-[acyl-carrier-protein] synthase II: fabF (J0383_10465), fabF (J0383_21705).
(3) 3-Ketoglutaryl-[acp] methyl ester => 3-Hydroxyglutaryl-[acp] methyl ester. 3-Ketoglutaryl-[acp] methyl ester + NADPH + H+ <=> 3-Hydroxyglutaryl-[acp] methyl ester + NADP+ (R10116, EC 1.1.1.100). Catalysed by 3-oxoacyl-[acyl-carrier protein] reductase: J0383_00050, J0383_05085, fabG (J0383_10675), fabG (J0383_23190).
(4) 3-Hydroxyglutaryl-[acp] methyl ester => Enoylglutaryl-[acp] methyl ester. 3-Hydroxyglutaryl-[acp] methyl ester <=> Enoylglutaryl-[acp] methyl ester + H2O (R10117, EC 4.2.1.59). Catalysed by 3-hydroxyacyl-[acyl-carrier-protein] dehydratase: J0383_10795, J0383_17840, J0383_21815.
(5) Enoylglutaryl-[acp] methyl ester => Glutaryl-[acp] methyl ester. Reaction R10118. No gene is listed for this step.
(6) Glutaryl-[acp] methyl ester => 3-Ketopimeloyl-[acp] methyl ester. Glutaryl-[acp] methyl ester + Malonyl-[acyl-carrier protein] <=> 3-Ketopimeloyl-[acp] methyl ester + CO2 + Acyl-carrier protein (R10119, EC 2.3.1.179, 2.3.1.41). Catalysed by 3-oxoacyl-[acyl-carrier-protein] synthase I: J0383_10680, J0383_10740, J0383_10760, J0383_21810; 3-oxoacyl-[acyl-carrier-protein] synthase II: fabF.
(7) 3-Ketopimeloyl-[acp] methyl ester => 3-Hydroxypimeloyl-[acp] methyl ester. 3-Ketopimeloyl-[acp] methyl ester + NADPH + H+ <=> 3-Hydroxypimeloyl-[acp] methyl ester + NADP+ (R10120, EC 1.1.1.100). Catalysed by 3-oxoacyl-[acyl-carrier protein] reductase: J0383_00050, J0383_05085, fabG.
(8) 3-Hydroxypimeloyl-[acp] methyl ester => Enoylpimeloyl-[acp] methyl ester. 3-Hydroxypimeloyl-[acp] methyl ester <=> Enoylpimeloyl-[acp] methyl ester + H2O (R10121, EC 4.2.1.59). Catalysed by 3-hydroxyacyl-[acyl-carrier-protein] dehydratase: J0383_10795, J0383_17840, J0383_21815.
(9) Enoylpimeloyl-[acp] methyl ester => Pimeloyl-[acyl-carrier protein] methyl ester. Reaction R10122. No gene is listed for this step.
(10) Pimeloyl-[acyl-carrier protein] methyl ester => Pimeloyl-[acyl-carrier protein]. Reaction R09725. No gene is listed for this step.

[Further reactions]
- Dethiobiotin => Biotin. Dethiobiotin + Sulfur donor + 2 S-Adenosyl-L-methionine + 2 e- + 2 H+ <=> Biotin + 2 L-Methionine + 2 5'-Deoxyadenosine (R01078, EC 2.8.1.6). Catalysed by biotin synthase: bioB (J0383_12165).
- Biotin => Biotinyl-5'-AMP. ATP + Biotin <=> Diphosphate + Biotinyl-5'-AMP (R01074, EC 6.3.4.15). Catalysed by BirA family transcriptional regulator, biotin operon repressor / biotin---[acetyl-CoA-carboxylase] ligase: J0383_02370.
- Biotinyl-5'-AMP => Holo-[carboxylase]. Biotinyl-5'-AMP + Apo-[carboxylase] <=> AMP + Holo-[carboxylase] (R05145, EC 6.3.4.15). Catalysed by BirA family transcriptional regulator, biotin operon repressor / biotin---[acetyl-CoA-carboxylase] ligase: J0383_02370.
